EMBL GEMs Glycomyces harbinensis CGMCC 4 3516: Glycine, serine, alanine, and threonine metabolism
Organism: Glycomyces harbinensis CGMCC 4 3516
3 reactions and 3 genes.
The model file names no subsystems; reactions are grouped by the subsystem or pathway that their identifiers have in BiGG, VMH, KEGG or MetaCyc, so a group may be only a fragment of its pathway.

1. HSDx, EC 1.1.1.3
   L-Homoserine + Nicotinamide adenine dinucleotide <=> L-Aspartate 4-semialdehyde + H+ + Nicotinamide adenine dinucleotide - reduced  (cytosol)
   Genes: WP_091030797.1

2. L-allo-Threonine Aldolase, EC 4.1.2.5
   L-Allo-threonine => Acetaldehyde + Glycine  (cytosol)
   Genes: WP_091037416.1 or WP_091038865.1

3. Threonine aldolase, EC 4.1.2.5
   L-Threonine => Acetaldehyde + Glycine  (cytosol)
   Genes: WP_091037416.1 or WP_091038865.1

Genes: WP_091030797.1, WP_091037416.1, WP_091038865.1